NAD(+) biosynthesis in Micrococcus endophyticus

Class: Cofactor biosynthesis. Proteins placed by automatic annotation (unreviewed entries).

Sub-pathway: nicotinate D-ribonucleotide from nicotinate
Step 1 of 1: nicotinate phosphoribosyltransferase (EC 6.3.4.21). Genes: HDA33_001025 (A0A7W9N0T3)
  5-phospho-alpha-D-ribose 1-diphosphate + nicotinate + ATP + H2O = nicotinate beta-D-ribonucleotide + ADP + phosphate + diphosphate [RHEA:36163]

Sub-pathway: quinolinate from iminoaspartate
Step 1 of 1: quinolinate synthase (EC 2.5.1.72). Genes: nadA (HDA33_000307, A0A7W9JGZ9)
  iminosuccinate + dihydroxyacetone phosphate = quinolinate + phosphate + 2 H2O + H(+) [RHEA:25888]

Sub-pathway: nicotinate D-ribonucleotide from quinolinate
Step 1 of 1: nicotinate-nucleotide diphosphorylase (carboxylating) (EC 2.4.2.19). Genes: HDA33_000306 (A0A7W9N070)
  nicotinate beta-D-ribonucleotide + CO2 + diphosphate = quinolinate + 5-phospho-alpha-D-ribose 1-diphosphate + 2 H(+) [RHEA:12733]

Sub-pathway: deamido-NAD(+) from nicotinate D-ribonucleotide
Step 1 of 1: nicotinate-nucleotide adenylyltransferase (EC 2.7.7.18). Genes: nadD (HDA33_000850, A0A4Y8ZH86)
  nicotinate beta-D-ribonucleotide + ATP + H(+) = deamido-NAD(+) + diphosphate [RHEA:22860]

Sub-pathway: NAD(+) from deamido-NAD(+) (ammonia route)
Step 1 of 1: NAD(+) synthase (EC 6.3.1.5). Genes: nadE (HDA33_001789, A0A7W9N0M8)
  deamido-NAD(+) + NH4(+) + ATP = AMP + diphosphate + NAD(+) + H(+) [RHEA:21188]
